Cbx5
Organism: Mus musculus (translated from human by orthology)
Evidence: text mining, prediction, high-throughput screens or automatic expansion of pathway diagrams; not curated as such by hand
Identifier: Q61686
Protein name: Chromobox protein homolog 5

Text-mined or predicted regulation:
1. Stk38 (Serine/threonine-protein kinase 38) acts on Cbx5 [Sparser; PMID 32545538]
2. Cebpb (CCAAT/enhancer-binding protein beta) induces transcription of Cbx5 [ExTRI; PMID 21122806]
3. Kmt2a (Histone-lysine N-methyltransferase 2A) induces transcription of Cbx5 [ExTRI; PMID 21047783]
4. Nkx3-1 (Homeobox protein Nkx-3.1) induces transcription of Cbx5 [ExTRI; PMID 20855495]
5. Rcor2 (REST corepressor 2) induces transcription of Cbx5 [ExTRI; PMID 20080105]
6. Relb (Transcription factor RelB) induces transcription of Cbx5 [ExTRI; PMID 19020113]
7. Tal1 (T-cell acute lymphocytic leukemia protein 1 homolog) induces transcription of Cbx5 [ExTRI; PMID 20855495]
8. Transcription factors without a cited paper, each regulates transcription of Cbx5: Batf, Ep300, Fosl2, Hdac2, Jun, Jund, Maff, Mafk, Tcf4 [ENCODE-distal]; Bcl3, Bclaf1, Irf3, Max, Smarca4, Sp1, Taf7, Tbp [ENCODE-proximal]; Cebpz, Foxj2, Mxi1, Sp2, Tead2, Znf207 [ReMap, DoRothEA confidence D]; Ctcf, Egr1, Ets1, Foxa1, Foxp1, Gata2, Gata3, Runx1, Stat1, Tfap2c [PAZAR, DoRothEA confidence D]; Fos [ENCODE-proximal, PAZAR, DoRothEA confidence D]; Nfya, Nrf1 [ENCODE-proximal, JASPAR, ReMap, DoRothEA confidence C]; Nfyb [ENCODE-proximal, ReMap, DoRothEA confidence D]; Tfdp1 [ARACNe-GTEx, ReMap, DoRothEA confidence C]
9. Phosphorylation at Ser95 by Stk38 [Sparser; PMID 32545538]